# Butanoate metabolism - Marinomonas pontica
KEGG pathway mpon00650
Organism: Marinomonas pontica (Prokaryotes > Bacteria > other Gammaproteobacteria > Marinomonas)
Projected from a reference pathway through KEGG orthologs, so not all of it need apply to this organism.
Only part of this genome's gene assignments is listed here.
Class: Metabolism > Carbohydrate metabolism

[GABA (gamma-Aminobutyrate) shunt (module M00027, partly present)]
(1) L-Glutamate => 4-Aminobutanoate. Reaction R00261.
(2) 4-Aminobutanoate <=> Succinate semialdehyde. 4-Aminobutanoate + 2-Oxoglutarate <=> Succinate semialdehyde + L-Glutamate (R01648, EC 2.6.1.19). Catalysed by 4-aminobutyrate aminotransferase / (S)-3-amino-2-methylpropionate transaminase / 5-aminovalerate transaminase: MACH16_00620.
(3) Succinate semialdehyde => Succinate. Succinate semialdehyde + NAD+ + H2O <=> Succinate + NADH + H+ (R00713, EC 1.2.1.16). Catalysed by succinate-semialdehyde dehydrogenase / glutarate-semialdehyde dehydrogenase: MACH16_00630. Alternatively: Succinate semialdehyde + NADP+ + H2O <=> Succinate + NADPH + H+ (R00714, EC 1.2.1.16, 1.2.1.79). Catalysed by succinate-semialdehyde dehydrogenase / glutarate-semialdehyde dehydrogenase: MACH16_00630.

[Further reactions]
Acetyl-CoA <=> Acetoacetyl-CoA. 2 Acetyl-CoA <=> CoA + Acetoacetyl-CoA (R00238, EC 2.3.1.9). Catalysed by acetyl-CoA C-acetyltransferase: MACH16_21900.
Acetoacetate <=> (R)-3-Hydroxybutanoate. (R)-3-Hydroxybutanoate + NAD+ <=> Acetoacetate + NADH + H+ (R01361, EC 1.1.1.30). Catalysed by 3-hydroxybutyrate dehydrogenase: bdhA (MACH16_01840).
Acetoacetate <=> Acetoacetyl-CoA. Succinyl-CoA + Acetoacetate <=> Succinate + Acetoacetyl-CoA (R00410, EC 2.8.3.5). Catalysed by 3-oxoacid CoA-transferase subunit A: dhcA (MACH16_21920); 3-oxoacid CoA-transferase subunit B: MACH16_21910.
Succinate <=> Fumarate. Quinone + Succinate <=> Hydroquinone + Fumarate (R02164, EC 1.3.5.1). Catalysed by succinate dehydrogenase flavoprotein subunit: MACH16_19740; succinate dehydrogenase iron-sulfur subunit: sdhB (MACH16_19730); succinate dehydrogenase cytochrome b subunit: MACH16_19760; succinate dehydrogenase membrane anchor subunit: sdhD (MACH16_19750).
Pyruvate => (S)-2-Acetolactate. (S)-2-Acetolactate + CO2 <=> 2 Pyruvate (R00226, EC 2.2.1.6). Catalysed by acetolactate synthase I/II/III large subunit: ilvB (MACH16_09140); acetolactate synthase I/III small subunit: ilvH (MACH16_09150).
Crotonoyl-CoA => Butanoyl-CoA. Butanoyl-CoA + NAD+ <=> Crotonoyl-CoA + NADH + H+ (R01171, EC 1.3.1.44). Catalysed by enoyl-[acyl-carrier protein] reductase / trans-2-enoyl-CoA reductase (NAD+): fabV1 (MACH16_20390).
Crotonoyl-CoA <=> (S)-3-Hydroxybutanoyl-CoA. (S)-3-Hydroxybutanoyl-CoA <=> Crotonoyl-CoA + H2O (R03026, EC 4.2.1.150, 4.2.1.17). Catalysed by short-chain-enoyl-CoA hydratase: MACH16_22340; 3-hydroxyacyl-CoA dehydrogenase / enoyl-CoA hydratase / 3-hydroxybutyryl-CoA epimerase / enoyl-CoA isomerase: fadB (MACH16_11240).
(S)-3-Hydroxybutanoyl-CoA <=> Acetoacetyl-CoA. (S)-3-Hydroxybutanoyl-CoA + NAD+ <=> Acetoacetyl-CoA + NADH + H+ (R01975, EC 1.1.1.35). Catalysed by 3-hydroxyacyl-CoA dehydrogenase / enoyl-CoA hydratase / 3-hydroxybutyryl-CoA epimerase / enoyl-CoA isomerase: fadB.
(S)-3-Hydroxybutanoyl-CoA <=> Acetoacetyl-CoA. (S)-3-Hydroxybutanoyl-CoA + NADP+ <=> Acetoacetyl-CoA + NADPH + H+ (R01976, EC 1.1.1.157). Catalysed by 3-hydroxybutyryl-CoA dehydrogenase: MACH16_22330.
(S)-3-Hydroxybutanoyl-CoA <=> (R)-3-Hydroxybutanoyl-CoA (R03276, EC 5.1.2.3). Catalysed by 3-hydroxyacyl-CoA dehydrogenase / enoyl-CoA hydratase / 3-hydroxybutyryl-CoA epimerase / enoyl-CoA isomerase: fadB.
(R)-3-Hydroxybutanoyl-CoA <=> Crotonoyl-CoA. (R)-3-Hydroxybutanoyl-CoA <=> Crotonoyl-CoA + H2O (R03027, EC 4.2.1.55). Catalysed by 3-hydroxybutyryl-CoA dehydratase: MACH16_16290.
Glutaconyl-1-CoA => Crotonoyl-CoA. Glutaconyl-1-CoA <=> Crotonoyl-CoA + CO2 (R03028, EC 1.3.8.6, 7.2.4.5). Catalysed by carboxybiotin decarboxylase: MACH16_25940.
